Palmitate Biosynthesis (SMP0398079)

Organism: Escherichia coli O103:H2 str. 12009
Category: Metabolite Pathway / Metabolic

Description
Palmitate is synthesized by stepwise condensation of C2 units to a growing acyl chain. Each elongation cycle results in the addition of two carbons to the acyl chain, and consists of four separate reactions. The pathway starts with acetyl-CoA interacting with hydrogen carbonate through an ATP driven acetyl-CoA carboxylase resulting in a phosphate, an ADP , a hydrogen ion and a malonyl-CoA. The latter compound interacts with a holo-[acp] through a malonyl-CoA-ACP transacylase resulting in a CoA and a malonyl-[acp]. This compound interacts with hydrogen ion, acetyl-CoA through a KASIII resulting in a CoA, carbon dioxide and an acetoacetyl-[acp]. The latter compound interacts with a hydrogen ion through a NADPH driven 3-oxoacyl-[acyl-carrier-protein] reductase resulting in an NADP and a (R) 3-Hydroxybutanoyl-[acp](1). This compound is then dehydrated by a 3-hydroxyacyl-[acyl-carrier-protein] dehydratase resulting in the release of water and a crotonyl-[acp](2). The crotonyl-[acp] interacts with a hydrogen ion through a NADH enoyl-[acyl-carrier-protein] reductase(NAD) resulting in NAD and a butyryl-[acp](3). The butyryl-[acp] interacts with a hydrogen ion, a malonyl-[acp] through a KASI resulting in a holo-[acp],carbon dioxide and a 3-oxo-hexanoyl-[acp](4). The 3-oxo-hexanoyl-[acp] interacts with a hydrogen ion through a NADPH driven 3-oxoacyl-[acyl-carrier-protein] reductase resulting in an NADP and a (R) 3-Hydroxyhexanoyl-[acp](1). This compound is then dehydrated by a 3-hydroxyacyl-[acyl-carrier-protein] dehydratase resulting in the release of water and a trans hex-2-enoyl-[acp](2). The trans hex-2-enoyl-[acp] interacts with a hydrogen ion through a NADH enoyl-[acyl-carrier-protein] reductase(NAD) resulting in NAD and a hexanoyl-[acp](3). The hexanoyl-[acp] interacts with a hydrogen ion, a malonyl-[acp] through a KASI resulting in a holo-[acp],carbon dioxide and a 3-oxo-octanoyl-[acp](4). The 3-oxo-octanoyl-[acp] interacts with a hydrogen ion through a NADPH driven 3-oxoacyl-[acyl-carrier-protein] reductase resulting in an NADP and a (R) 3-Hydroxyoctanoyl-[acp](1). This compound is then dehydrated by a 3-hydroxyacyl-[acyl-carrier-protein] dehydratase resulting in the release of water and a trans oct-2-enoyl-[acp](2). The trans oct-2-enoyl-[acp] interacts with a hydrogen ion through a NADH enoyl-[acyl-carrier-protein] reductase(NAD) resulting in NAD and a octanoyl-[acp](3). The octanoyl-[acp] interacts with a hydrogen ion, a malonyl-[acp] through a KASI resulting in a holo-[acp],carbon dioxide and a 3-oxo-decanoyl-[acp](4). The 3-oxo-decanoyl-[acp] interacts with a hydrogen ion through a NADPH driven 3-oxoacyl-[acyl-carrier-protein] reductase resulting in an NADP and a (R) 3-Hydroxydecanoyl-[acp](1). This compound is then dehydrated by a 3-hydroxyacyl-[acyl-carrier-protein] dehydratase resulting in the release of water and a trans-delta2-decenoyl-[acp](2). The a trans-delta2-decenoyl-[acp] interacts with a hydrogen ion through a NADH enoyl-[acyl-carrier-protein] reductase(NAD) resulting in NAD and a decanoyl-[acp](3). The decanoyl-[acp] interacts with a malonyl-[acp] through a KASI resulting in a holo-[acp],carbon dioxide and a 3-oxo-dodecanoyl-[acp](4). The 3-oxo-dodecanoyl-[acp ]interacts with a hydrogen ion through a NADPH driven 3-oxoacyl-[acyl-carrier-protein] reductase resulting in an NADP and a (R) 3-Hydroxydodecanoyl-[acp](1). This compound is then dehydrated by a 3-hydroxyacyl-[acyl-carrier-protein] dehydratase resulting in the release of water and a trans dodec-2-enoyl-[acp](2). The trans dodec-2-enoyl-[acp] interacts with a hydrogen ion through a NADH enoyl-[acyl-carrier-protein] reductase(NAD) resulting in NAD and a dodecanoyl-[acp](3). This compound can either react with water spontaneously resulting in a hydrogen ion, a holo-[acp] and a dodecanoic acid or it interacts with a hydrogen ion, a malonyl-[acp] through a KASI resulting in a holo-[acp],carbon dioxide and a 3-oxo-myristoyl-[acp](4). The 3-oxo-myristoyl-[acp] interacts with a hydrogen ion through a NADPH driven 3-oxoacyl-[acyl-carrier-protein] reductase resulting in an NADP and a (3R) 3-Hydroxymyristoyl-[acp](1). This compound is then dehydrated by a 3-hydroxyacyl-[acyl-carrier-protein] dehydratase resulting in the release of water and a trans tetradec-2-enoyl-[acp](2). This compound interacts with a hydrogen ion, through a NADH-driven KASI resulting in a NAD and a myristoyl-[acp]. Myristoyl-[acp] with a hydrogen ion, a malonyl-[acp] through a KASI resulting in a holo-[acp],carbon dioxide and a 3-oxo-palmitoyl-[acp](4). The 3-oxo-palmitoyl-[acp] interacts with a hydrogen ion through a NADPH driven 3-oxoacyl-[acyl-carrier-protein] reductase resulting in an NADP and a (3R) 3-Hydroxypalmitoyl-[acp](1). This compound is then dehydrated by a 3-hydroxyacyl-[acyl-carrier-protein] dehydratase resulting in the release of water and a trans hexadecenoyl-[acp](2). The trans hexadecenoyl-[acp] interacts with a hydrogen ion through a NADH enoyl-[acyl-carrier-protein] reductase(NAD) resulting in NAD and a palmitoyl-[acp](3). Palmitoyl then reacts with water spontaneously resulting in a hydrogen ion, a holo-[acp] and palmitic acid. No integral membrane protein required for long chain fatty acid uptake has been identified in E. coli. The transport of long chain fatty acids across the cytoplasmic membrane is dependent on fatty acyl-CoA synthetase. An energised membrane is necessary for fatty acid transport and it has been suggested that uncharged fatty acids flip across the inner membrane by diffusion.

Reactions among these elements
1. 3-oxo-myristoyl-[acp]  + Hydrogen Ion + NADPH => NADP + (3R)-3-hydroxymyristoyl-[acp] ; catalyst: 3-oxoacyl-[acyl-carrier-protein] reductase
2. acetoacetyl-[acp]  + Hydrogen Ion + NADPH => NADP + (R)-3-hydroxybutanoyl-[acp]; catalyst: 3-oxoacyl-[acyl-carrier-protein] reductase
3. 3-oxo-dodecanoyl-[acp]  + Hydrogen Ion + NADPH => NADP + (R)-3-hydroxydodecanoyl-[acp] ; catalyst: 3-oxoacyl-[acyl-carrier-protein] reductase
4. 3-oxo-hexanoyl-[acp]  + Hydrogen Ion + NADPH => (R)-3-hydroxyhexanoyl-[acp]  + NADP; catalyst: 3-oxoacyl-[acyl-carrier-protein] reductase
5. 3-oxo-octanoyl-[acp]  + Hydrogen Ion + NADPH => NADP + (R)-3-hydroxyoctanoyl-[acp] ; catalyst: 3-oxoacyl-[acyl-carrier-protein] reductase
6. 3-oxo-palmitoyl-[acp]  + Hydrogen Ion + NADPH => NADP + (R)-3-hydroxypalmitoyl-[acp] ; catalyst: 3-oxoacyl-[acyl-carrier-protein] reductase
7. 3-oxo-decanoyl-[acp]  + Hydrogen Ion + NADPH => NADP + an (R)-3-hydroxydecanoyl-[acp] ; catalyst: 3-oxoacyl-[acyl-carrier-protein] reductase

Proteins
Biotin carboxylase; Outer membrane protein A; Acetyl-coenzyme A carboxylase carboxyl transferase subunit alpha; Acetyl-coenzyme A carboxylase carboxyl transferase subunit beta; Biotin carboxyl carrier protein of acetyl-CoA carboxylase; Malonyl CoA-acyl carrier protein transacylase; 3-oxoacyl-[acyl-carrier-protein] synthase 3; 3-oxoacyl-[acyl-carrier-protein] reductase; (3R)-hydroxymyristoyl-[acyl-carrier-protein] dehydratase; Enoyl-[acyl-carrier-protein] reductase [NADH]; 3-oxoacyl-[acyl-carrier-protein] synthase 1; Pyruvate dehydrogenase

Genes in the diagram
accC, ompA, accA, accD, accB, fabD, fabH, fabG, fabZ, fabI, fabB

Compounds and other labels in the diagram
(3R)-3-hydroxymyristoyl-[acp] ; (R)-3-hydroxybutanoyl-[acp]; (R)-3-hydroxydodecanoyl-[acp] ; (R)-3-hydroxyhexanoyl-[acp] ; (R)-3-hydroxyoctanoyl-[acp] ; (R)-3-hydroxypalmitoyl-[acp] ; 3-oxo-decanoyl-[acp] ; 3-oxo-dodecanoyl-[acp] ; 3-oxo-hexanoyl-[acp] ; 3-oxo-myristoyl-[acp] ; 3-oxo-octanoyl-[acp] ; 3-oxo-palmitoyl-[acp]; acetoacetyl-[acp]; Acetyl-CoA; Adenosine diphosphate; Adenosine triphosphate; a holo-[acyl-carrier protein]; a malonyl-[acp]; an (R)-3-hydroxydecanoyl-[acp] ; a trans-Δ2-decenoyl-[acp] ; butyryl-[acp] ; Carbon dioxide; Coenzyme A; crotonyl-[acp] ; decanoyl-[acp] ; Dodecanoic acid; dodecanoyl-[acp] ; hexanoyl-[acyl-carrier-protein] ; Hydrogen carbonate; Hydrogen Ion; Lipoic Acid; Malonyl-CoA;  myristoyl-[acp]; NAD; NADH; NAD  H+; NADP; NADPH; Octanoyl-[acyl-carrier protein]; Palmitic acid; palmitoyl-[acp]; Phosphate; trans dodec-2-enoyl-[acp]; trans hex-2-enoyl-[acp]; trans hexadecenoyl-[acp];  trans oct-2-enoyl-[acp] ; trans tetradec-2-enoyl-[acp]; Water

References
PMID 1355089, PMID 9339543, PMID 9278503, PMID 3040739